Organism: Zea mays HP301
Source: MaizeGDB_E2P2_HP301 E2P2 pathway table (computationally predicted pathway/genome database)

Reactions in order:
1. H+ + sulfate + ATP => adenosine 5'-phosphosulfate + diphosphate (EC 2.7.7.4)
   enzyme: sulfate adenylyltransferase, encoded by Zm00027ab049510, Zm00027ab057280, Zm00027ab090320, Zm00027ab187710, Zm00027ab218950
2. adenosine 5'-phosphosulfate + ATP => H+ + 3'-phosphoadenylyl-sulfate + ADP (EC 2.7.1.25)
   enzyme: adenylyl-sulfate kinase, encoded by Zm00027ab108030, Zm00027ab168140, Zm00027ab329860, Zm00027ab405960

Genes (9): Zm00027ab049510, Zm00027ab057280, Zm00027ab090320, Zm00027ab187710, Zm00027ab218950, Zm00027ab108030, Zm00027ab168140, Zm00027ab329860, Zm00027ab405960

Pathway name: sulfate activation for sulfonation

Identifier: PWY-5340
Synonyms: sulfation pathway
Pathway class: Sulfur Compound Metabolism; Metabolite Activation
Evidence in the reference record: experimental

Summary (from the reference record of this pathway):
General Background The sulfonation of biological compounds (sulfoconjugation) is a fundamental metabolic process, in which a sulfate group is added to an oxygen moiety to form a sulfate ester bond. The sulfonation of biomolecules occurs widely and results in a dramatic change in the physicochemical property of the sulfonated compounds. Sulfonated macromolecules such as a glycosaminoglycan, heparin or a glucosinolate are involved in many important processes, such as cell adhesion, hemostasis, the viscoelastic properties of connective tissue, and plant defense mechanisms. The sulfonation of tyrosine residues has been established as a post-translational modification for many secretory and membrane proteins (see MONOMER-12487) and sulfated versions of lipids such as sphingolipids and galactoglycerolipids are found in the brain, peripheral nerves, and reproductive tissues of mammals. In addition, sulfoconjugation is important in the biotransformation of many low molecular weight compounds such as neurotransmitters and hormones, including catecholamines, iodothyronines, and steroids, and in the production of plant secondary metabolites, such as glucosinolates. Another role for sulfonation is the detoxification and removal of drugs and xenobiotics compounds [PMID 9668121]. About This Pathway In the course of sulfonation, inorganic sulfate must be activated prior to being transferred to an acceptor molecule [PMID 13851709]. In many organisms, including plants and mammals, 3'-phosphoadenylyl-sulfate (PAPS) is used as the universal sulfonate donor for all sulfotransferase reactions [PMID 13575436, 6107250]. The activation of inorganic sulfate to form PAPS is achieved by the concerted action of two enzymes. The first step is catalyzed by CPLX0-7428 (also known as ATP-sulfurylase) and involves the reaction of inorganic sulfate with ATP to form adenosine 5'-phosphosulfate (APS) and inorganic pyrophosphate (PPi). This enzyme has an unfavorable equilibrium (Keq ~ 10^-7 M) in the direction of APS formation, and it has been postulated that the reaction is driven by the hydrolysis of PPi by a ubiquitous inorganic pyrophosphatase [PMID 2821345]. In Escherichia coli K12 it was found that the enzymes couples the formation of APS to hydrolysis of GTP [PMID 8117661]. The second step is catalyzed by CPLX0-7428 and involves the reaction of APS with ATP to form PAPS and ADP. It should be mentioned that in plants most of the APS is used for biosynthesis of L-cysteine and L-methionine via the further reduction of APS to sulfide (see sulfate reduction II (assimilatory)). In mammals, however, all of the APS is converted to PAPS and used for sulfonation. In bacteria, fungi, yeast and plants the two enzymes are found as separate polypeptide chains. In mammals the enzymes are physically linked on a single bifunctional protein [PMID 8180221]. For an extensive list of sulfonation reactions using 3'-phosphoadenylyl-sulfate, please look at that compound's page.
